Alginate biosynthesis in Umezawaea tangerina

Class: Glycan biosynthesis. Proteins placed by automatic annotation (unreviewed entries).

Other members. Genes: CLV43_101212 (A0A2T0TK03)
